Neolacto series sphingolipid metabolism
Sus scrofa pathway, WikiPathways WP5302
This pathway was inferred from Homo sapiens pathway WP5302.gpml (WP5302_r140018) with a 91.0% conversion rate.
Classified as: lipid metabolic pathway; glycosphingolipid metabolic pathway

Neolacto series glycosphingolipid bisynthesis.The neolacto series are derived from lactosylceramides (abbreviated as LacCer), which are a class of glycosphingolipids connecting a ceramide lipid to a sugar group. These lipids can have various biological functions that we are not aware of at the moment. Silencing of the B3GNT5 gene was found to lead to various issues in mouse models, including preimplantation lethality, early death, growth inhibition, loss of fur, obesity, reproductive problems, and B-cell functional defects. Source: PMID:24165035.

Interactions (the order is not curated; it follows the arrows of the diagram):
1. [Lacto series] -> LacCer
2. LacCer => Lc3Cer (catalysed by B3GNT5; Rhea 13906)
3. Lc3Cer => nLc4Cer (catalysed by (B4GALT4, B4GALT1, B4GALT3); Rhea 31500)
4. nLc4Cer => nLc5Cer (catalysed by B3GNT5; Rhea 23005)
5. nLc4Cer => Sialosylparagloboside (catalysed by ST3GAL4; Rhea 18914)
6. nLc4Cer => H1 glycolipid, type II antigen (catalysed by (FUT1, FUT2); Rhea 48305)
7. nLc4Cer => SSEA-1, Lex-5 (catalysed by FUT5; Rhea 48333)
8. nLc5Cer => nLc6Cer i antigen
9. Sialosylparagloboside => nLc4Cer (catalysed by NEU2; Rhea 47853)
10. Sialosylparagloboside => NeuAcα2-8NeuAcα2-3Galβ1-4GlcNAcβ1-3Galβ1-4Glcβ-Cer
11. H1 glycolipid, type II antigen => nLc4Cer (catalysed by FUCA1; Rhea 48225)
12. H1 glycolipid, type II antigen => Type II A antigen
13. Type II A antigen => H1 glycolipid, type II antigen (catalysed by NAGA; Rhea 48213)
14. SSEA-1, Lex-5 => Sialyl LeX

Genes and proteins (10): B3GNT5, FUCA1, B4GALT4, B4GALT1, B4GALT3, FUT1, ST3GAL4, FUT2, NEU2, NAGA

Metabolites: nLc5Cer, SSEA-1, Lex-5, Lc3Cer, H1 glycolipid, type II antigen, Type II A antigen, nLc6Cer i antigen, nLc4Cer, NeuAcα2-8NeuAcα2-3Galβ1-4GlcNAcβ1-3Galβ1-4Glcβ-Cer, Sialosylparagloboside, Sialyl LeX, LacCer

Linked pathways: Lacto series
Notes on components:
- nLc4Cer: ChEBI 17292, Smap 8
References:
- Yamashiro S et al. (1995) Substrate specificity of beta 1,4-N-acetylgalactosaminyltransferase in vitro and in cDNA-transfected cells. GM2/GD2 synthase efficiently generates asialo-GM2 in certain cells. J Biol Chem. PMID 7890749
- (2002) Handbook of Glycosyltransferases and Related Genes doi.org/10.1007/978-4-431-67877-9.
- Merril AH Jr (2005) SphinGOMAP--a web-based biosynthetic pathway map of sphingolipids and glycosphingolipids. Glycobiology. PMID 15938018
- D'Angelo G et al. (2013) Glycosphingolipids: synthesis and functions. FEBS J. PMID 24165035